A KEGG organism pathway
Organism: Spiroplasma chinense (Prokaryotes > Bacteria > Mycoplasmatota > Spiroplasma)
The steps and any description are KEGG's general ones. This genome's genes are matched to them by orthology.

[Genes]
- dnaE (SCHIN_v1c10170): DNA polymerase III subunit alpha [K02337; EC 2.7.7.7]
- polC (SCHIN_v1c08680): DNA polymerase III subunit alpha [K03763; EC 2.7.7.7]
- dnaX (SCHIN_v1c00070): DNA polymerase III subunit gamma/tau [K02343; EC 2.7.7.7]
- holB (SCHIN_v1c00100): DNA polymerase III subunit delta' [K02341; EC 2.7.7.7]
- holA (SCHIN_v1c06950): DNA polymerase III subunit delta [K02340; EC 2.7.7.7]
- dnaN (SCHIN_v1c00020): DNA polymerase III subunit beta [K02338; EC 2.7.7.7]
- dnaC (SCHIN_v1c00270): replicative DNA helicase [K02314; EC 5.6.2.3]
- dnaG (SCHIN_v1c08530): DNA primase [K02316; EC 2.7.7.101]
- ssb (SCHIN_v1c00240): single-strand DNA-binding protein [K03111]
- ssb (SCHIN_v1c04560): single-strand DNA-binding protein [K03111]
- rnhB (SCHIN_v1c04480): ribonuclease HII [K03470; EC 3.1.26.4]
- rnhC (SCHIN_v1c08890): ribonuclease HIII [K03471; EC 3.1.26.4]
- polA (SCHIN_v1c10160): DNA polymerase I [K02335; EC 2.7.7.7]
- ligA (SCHIN_v1c01620): NAD-dependent DNA ligase [K01972; EC 6.5.1.2]

The pathway described above: DNA replication - Spiroplasma chinense
KEGG pathway schi03030
Class: Genetic Information Processing > Replication and repair
